A KEGG organism pathway
Organism: Paracidovorax citrulli (Prokaryotes > Bacteria > Betaproteobacteria > Paracidovorax)
Genes are placed on KEGG's reference pathway by orthology. The organism may not use every step.

Reaction sequence 1 (genes listed for only part of it):
1) Acetyl-CoA => Pyruvate. Reaction R01196 or R10866. No gene is listed for this step.
2) Pyruvate => Phosphoenolpyruvate. ATP + Pyruvate + H2O <=> AMP + Phosphoenolpyruvate + Orthophosphate (R00199, EC 2.7.9.2). Catalysed by pyruvate, water dikinase: Aave_1382.
3) Phosphoenolpyruvate => Oxaloacetate. Orthophosphate + Oxaloacetate <=> H2O + Phosphoenolpyruvate + CO2 (R00345, EC 4.1.1.31). Catalysed by phosphoenolpyruvate carboxylase: Aave_2000.
4) Oxaloacetate => (S)-Malate. (S)-Malate + NAD+ <=> Oxaloacetate + NADH + H+ (R00342, EC 1.1.1.37). Catalysed by malate dehydrogenase: Aave_2206.
5) (S)-Malate <=> Fumarate. (S)-Malate <=> Fumarate + H2O (R01082, EC 4.2.1.2). Catalysed by fumarate hydratase, class I: Aave_1489; fumarate hydratase, class II: Aave_1491.
6) Fumarate <=> Succinate. Quinone + Succinate <=> Hydroquinone + Fumarate (R02164, EC 1.3.5.1). Catalysed by succinate dehydrogenase flavoprotein subunit: Aave_2202; succinate dehydrogenase iron-sulfur subunit: Aave_2201; succinate dehydrogenase cytochrome b subunit: Aave_2204; succinate dehydrogenase membrane anchor subunit: Aave_2203.
7) Succinate => Succinyl-CoA. ATP + Succinate + CoA <=> ADP + Orthophosphate + Succinyl-CoA (R00405, EC 6.2.1.5). Catalysed by succinyl-CoA synthetase alpha subunit: Aave_4683; succinyl-CoA synthetase beta subunit: Aave_4684.
8) Succinyl-CoA => 2-Oxoglutarate. Reaction R01197. No gene is listed for this step.
9) 2-Oxoglutarate => Isocitrate. Isocitrate + NADP+ <=> 2-Oxoglutarate + CO2 + NADPH + H+ (R00267, EC 1.1.1.42). Catalysed by isocitrate dehydrogenase: Aave_2572.
10) Isocitrate => cis-Aconitate. Isocitrate <=> cis-Aconitate + H2O (R01900, EC 4.2.1.3). Catalysed by aconitate hydratase: Aave_1151; aconitate hydratase 2 / 2-methylisocitrate dehydratase: Aave_2210.
11) cis-Aconitate => Citrate. Citrate <=> cis-Aconitate + H2O (R01325, EC 4.2.1.3). Catalysed by aconitate hydratase: Aave_1151; aconitate hydratase 2 / 2-methylisocitrate dehydratase: Aave_2210.
12) Citrate => (3S)-Citryl-CoA. Reaction R01322. No gene is listed for this step.
13) (3S)-Citryl-CoA => Oxaloacetate + Acetyl-CoA. Reaction R00354. No gene is listed for this step.

Further reactions:
- Acetyl-CoA => Malonyl-CoA. ATP + Acetyl-CoA + HCO3- <=> ADP + Orthophosphate + Malonyl-CoA (R00742, EC 6.4.1.2). Catalysed by acetyl-CoA carboxylase, biotin carboxylase subunit: Aave_0858; acetyl-CoA carboxylase carboxyl transferase subunit alpha: Aave_2322; acetyl-CoA carboxylase carboxyl transferase subunit beta: Aave_1213; acetyl-CoA carboxylase biotin carboxyl carrier protein: Aave_0857.
- (R)-Methylmalonyl-CoA <=> Succinyl-CoA (R00833, EC 5.4.99.2). Catalysed by methylmalonyl-CoA mutase: Aave_2510.
- Acetoacetyl-CoA => Acetyl-CoA. 2 Acetyl-CoA <=> CoA + Acetoacetyl-CoA (R00238, EC 2.3.1.9). Catalysed by acetyl-CoA C-acetyltransferase: Aave_0031, Aave_2478, Aave_4368.
- 10-Formyltetrahydrofolate => 5,10-Methenyltetrahydrofolate. 5,10-Methenyltetrahydrofolate + H2O <=> 10-Formyltetrahydrofolate + H+ (R01655, EC 3.5.4.9). Catalysed by methylenetetrahydrofolate dehydrogenase (NADP+) / methenyltetrahydrofolate cyclohydrolase: Aave_2459.
- 5,10-Methenyltetrahydrofolate => 5,10-Methylenetetrahydrofolate. 5,10-Methylenetetrahydrofolate + NADP+ <=> 5,10-Methenyltetrahydrofolate + NADPH (R01220, EC 1.5.1.5). Catalysed by methylenetetrahydrofolate dehydrogenase (NADP+) / methenyltetrahydrofolate cyclohydrolase: Aave_2459.
- 5,10-Methylenetetrahydrofolate => 5-Methyltetrahydrofolate. 5-Methyltetrahydrofolate + NAD+ <=> 5,10-Methylenetetrahydrofolate + NADH + H+ (R07168, EC 1.5.1.54). Catalysed by methylenetetrahydrofolate reductase (NADH): Aave_4058.
- Acetate => Acetyl-CoA. ATP + Acetate + CoA <=> AMP + Diphosphate + Acetyl-CoA (R00235, EC 6.2.1.1). Catalysed by acetyl-CoA synthetase: Aave_1499.

The pathway described above: Carbon fixation pathways in prokaryotes - Paracidovorax citrulli
KEGG pathway aav00720
Class: Metabolism > Energy metabolism

Carbon fixation is an important pathway for autotrophs living in various environments. Plants and cyanobacteria fix CO2 as organic compounds using solar energy mainly by the reductive pentose phosphate cycle (also called Calvin cycle, Calvin-Benson cycle, or Calvin-Benson-Bassham cycle). There are, at least, five additional carbon fixation pathways known to exist in autotrophic bacteria and archaea, which differ in reducing compounds, energy source, and oxygen sensitivity of enzymes. (i) The reductive citric acid cycle (Arnon-Buchanan cycle) is found in microaerophiles and anaerobes, such as green sulfur bacteria. In one complete turn of this cycle, four molecules of CO2 are fixed by the enzymes that are sensitive to oxygen, resulting in the production of one molecule of oxaloacetate, which is itself an intermediate of the cycle. (ii) The reductive acetyl-CoA pathway (Wood-Ljungdahl pathway) is found in strictly anaerobic bacteria and archaea (Proteobacteria, Planctomycetes, Spirochaetes, and Euryarchaeota), some of which are methane-forming. A bifunctional enzyme, carbon monoxide dehydrogenase/acetyl-CoA synthase, catalyzes the reactions from CO2 to CO and from CO2 to a methyl group, and then to generate acetyl-CoA. (iii) The 3-hydroxypropionate bicycle is found in some green non-sulphur bacteria of the family Chloroflexaceae. In one complete turn of this bicycle, three molecules of bicarbonate are converted into one molecule of pyruvate. In addition, this bicycle provides the secondary benefit of useful intermediates for biosynthesis: acetyl-CoA, glyoxylate, and succinyl-CoA. (iv) The hydroxypropionate-hydroxybutyrate cycle is found in aerobic Crenarchaeota, Acidianus, Metallosphaera, and Sulfolobales. Some of the intermediates and the carboxylation reactions are the same as in the 3-hydroxypropionate bicycle. One complete turn of this cycle generates two molecules of acetyl-CoA, one of which is reutilized in the the cycle and the other is removed for cell material biosynthesis. (v) The dicarboxylate-hydroxybutyrate cycle was named after its intermediates: succinate (a kind of dicarboxylate) and hydroxybutyrate. This cycle has been found only in Ignicoccus hospitals, a strictly anaerobic hyperthermophilic archaea. Recent genome study suggests that this cycle may exist in Desulfurococcales (to which Ignicoccus belongs) and Thermoproteales (a taxon close to the origin of archaea). The first half of the cycle, from acetyl-CoA to succinate-CoA, corresponds to the reductive citric acid cycle and the latter half of the cycle, from succinate-CoA to two molecules of acetyl-CoA, corresponds to the hydroxypropionate-hydroxybutyrate cycle.
